One subsystem of EMBL GEMs Labrenzia alba CECT 5095, a genome-scale metabolic model of Labrenzia alba CECT 5095: 7 reactions and 3 genes.
The model file names no subsystems; reactions are grouped by the subsystem or pathway that their identifiers have in BiGG, VMH, KEGG or MetaCyc, so a group may be only a fragment of its pathway.

reaction | equation | compartment | EC | gene rule | PMID
Benzoylsuccinyl-CoA thiolase | CoA + 4 H+ + O-Succinylbenzoyl-CoA <=> Succinyl-CoA + Benzoyl-CoA | cytosol | - | - | -
Succinyl:benzoate CoA transferase | 4 H+ + Succinyl-CoA + Benzoate <=> Succinate + Benzoyl-CoA | cytosol | - | WP_055112530.1 | -
Succinyl:4-hydroxybenzoate CoA transferase | 4-Hydroxybenzoate + Succinyl-CoA <=> Succinate + 4 hydroxybenoyl CoA | cytosol | - | WP_055112530.1 | -
Benzaldehyde dehydrogenase | H2O + NAD+ + Benzaldehyde => 2 H+ + NADH + Benzoate | cytosol | 1.2.1.29 | WP_055114255.1 | -
Benzoate CoA ligase | ATP + CoA + 4 H+ + Benzoate => AMP + Diphosphate + Benzoyl-CoA | cytosol | 6.2.1.25 | WP_055113404.1 | -
VNDH 2 | H2O + NAD+ + 4-Hydroxybenzaldehyde => 4-Hydroxybenzoate + 2 H+ + NADH | cytosol | 1.2.1.64 | WP_055114255.1 | -
4-hydroxybenzoate--coenzyme A ligase | 4-Hydroxybenzoate + ATP + CoA => AMP + Diphosphate + 4 hydroxybenoyl CoA | cytosol | 6.2.1.27 | WP_055113404.1 | -

Genes: WP_055113404.1, WP_055114255.1, WP_055112530.1

Subsystem: Aromatic Compound degradation